# Migut.L01522 targets

Organism: Mimulus guttatus
Source: PlantRegMap
Method: promoter scan with the factor's binding motif, no further support

Genes with the motif in their promoter (565):
Migut.A00075, Migut.A00090, Migut.A00166, Migut.A00211, Migut.A00248, Migut.A00366, Migut.A00461, Migut.A00474, Migut.A00475, Migut.A00557, Migut.A00600, Migut.A00667, Migut.A00712, Migut.A00715, Migut.A00786, Migut.A00816, Migut.A00898, Migut.A00971, Migut.A00988, Migut.A01140, Migut.A01142, Migut.A01147, Migut.B00018, Migut.B00073, Migut.B00101,
Migut.B00102, Migut.B00206, Migut.B00236, Migut.B00334, Migut.B00494, Migut.B00755, Migut.B00805, Migut.B00826, Migut.B00871, Migut.B00879, Migut.B00899, Migut.B00900, Migut.B00902, Migut.B00928, Migut.B00932, Migut.B01084, Migut.B01108, Migut.B01152, Migut.B01154, Migut.B01202, Migut.B01233, Migut.B01475, Migut.B01547, Migut.B01581, Migut.B01612,
Migut.B01766, Migut.B01796, Migut.B01827, Migut.B01861, Migut.B01895, Migut.B01922, Migut.B01923, Migut.C00021, Migut.C00034, Migut.C00040, Migut.C00060, Migut.C00130, Migut.C00170, Migut.C00277, Migut.C00330, Migut.C00529, Migut.C00764, Migut.C00822, Migut.C00842, Migut.C00843, Migut.C00986, Migut.C01012, Migut.C01060, Migut.C01084, Migut.C01215,
Migut.C01219, Migut.C01220, Migut.C01234, Migut.C01259, Migut.C01296, Migut.C01316, Migut.C01328, Migut.C01367, Migut.C01372, Migut.C01373, Migut.D00030, Migut.D00031, Migut.D00062, Migut.D00063, Migut.D00143, Migut.D00257, Migut.D00261, Migut.D00299, Migut.D00303, Migut.D00317, Migut.D00341, Migut.D00382, Migut.D00405, Migut.D00447, Migut.D00575,
Migut.D00576, Migut.D00754, Migut.D00758, Migut.D00761, Migut.D00764, Migut.D00829, Migut.D00890, Migut.D00896, Migut.D00898, Migut.D01052, Migut.D01053, Migut.D01061, Migut.D01077, Migut.D01140, Migut.D01265, Migut.D01455, Migut.D01488, Migut.D01508, Migut.D01543, Migut.D01546, Migut.D01562, Migut.D01606, Migut.D01640, Migut.D01669, Migut.D01756,
Migut.D01763, Migut.D01782, Migut.D01936, Migut.D02140, Migut.D02188, Migut.D02191, Migut.D02206, Migut.D02207, Migut.D02319, Migut.D02332, Migut.D02372, Migut.D02386, Migut.D02448, Migut.D02475, Migut.E00048, Migut.E00130, Migut.E00245, Migut.E00256, Migut.E00341, Migut.E00347, Migut.E00424, Migut.E00426, Migut.E00427, Migut.E00535, Migut.E00537,
Migut.E00546, Migut.E00557, Migut.E00588, Migut.E00676, Migut.E00784, Migut.E00795, Migut.E00840, Migut.E00841, Migut.E00908, Migut.E00913, Migut.E00919, Migut.E00949, Migut.E01016, Migut.E01055, Migut.E01060, Migut.E01062, Migut.E01114, Migut.E01124, Migut.E01143, Migut.E01225, Migut.E01302, Migut.E01418, Migut.E01458, Migut.E01493, Migut.E01496,
Migut.E01543, Migut.E01616, Migut.E01642, Migut.E01692, Migut.E01731, Migut.E01766, Migut.E01768, Migut.F00044, Migut.F00051, Migut.F00308, Migut.F00325, Migut.F00378, Migut.F00405, Migut.F00646, Migut.F00712, Migut.F00753, Migut.F00754, Migut.F00777, Migut.F00818, Migut.F00878, Migut.F00912, Migut.F00913, Migut.F00982, Migut.F01017, Migut.F01019,
Migut.F01020, Migut.F01061, Migut.F01114, Migut.F01148, Migut.F01174, Migut.F01215, Migut.F01524, Migut.F01573, Migut.F01600, Migut.F01634, Migut.F01808, Migut.F01852, Migut.F01945, Migut.F02031, Migut.F02033, Migut.F02036, Migut.F02068, Migut.F02076, Migut.F02136, Migut.G00029, Migut.G00032, Migut.G00044, Migut.G00057, Migut.G00225, Migut.G00362,
Migut.G00421, Migut.G00440, Migut.G00450, Migut.G00773, Migut.G00857, Migut.G00946, Migut.G01019, Migut.G01082, Migut.G01122, Migut.G01127, Migut.G01228, Migut.G01231, Migut.G01321, Migut.H00178, Migut.H00194, Migut.H00273, Migut.H00301, Migut.H00361, Migut.H00401, Migut.H00433, Migut.H00522, Migut.H00538, Migut.H00544, Migut.H00551, Migut.H00559,
Migut.H00587, Migut.H00603, Migut.H00611, Migut.H00639, Migut.H00647, Migut.H00730, Migut.H00770, Migut.H00837, Migut.H00933, Migut.H00968, Migut.H01137, Migut.H01199, Migut.H01261, Migut.H01313, Migut.H01341, Migut.H01452, Migut.H01596, Migut.H01620, Migut.H01644, Migut.H01647, Migut.H01806, Migut.H01815, Migut.H01824, Migut.H01925, Migut.H02005,
Migut.H02024, Migut.H02034, Migut.H02065, Migut.H02070, Migut.H02183, Migut.H02261, Migut.H02267, Migut.H02288, Migut.H02298, Migut.H02308, Migut.H02413, Migut.H02512, Migut.H02514, Migut.H02542, Migut.I00131, Migut.I00147, Migut.I00249, Migut.I00267, Migut.I00315, Migut.I00322, Migut.I00405, Migut.I00454, Migut.I00461, Migut.I00464, Migut.I00465,
Migut.I00496, Migut.I00562, Migut.I00570, Migut.I00633, Migut.I00702, Migut.I00705, Migut.I00735, Migut.I00858, Migut.I00872, Migut.I01000, Migut.I01036, Migut.I01141, Migut.I01191, Migut.I01192, Migut.J00035, Migut.J00065, Migut.J00123, Migut.J00185, Migut.J00222, Migut.J00225, Migut.J00234, Migut.J00260, Migut.J00317, Migut.J00331, Migut.J00448,
Migut.J00539, Migut.J00569, Migut.J00679, Migut.J00885, Migut.J00887, Migut.J00969, Migut.J00972, Migut.J00995, Migut.J01042, Migut.J01197, Migut.J01230, Migut.J01306, Migut.J01371, Migut.J01517, Migut.J01703, Migut.J01704, Migut.J01756, Migut.J01757, Migut.J01829, Migut.K00095, Migut.K00130, Migut.K00193, Migut.K00200, Migut.K00238, Migut.K00352,
Migut.K00387, Migut.K00443, Migut.K00467, Migut.K00470, Migut.K00493, Migut.K00574, Migut.K00576, Migut.K00638, Migut.K00647, Migut.K00648, Migut.K00649, Migut.K00657, Migut.K00758, Migut.K00836, Migut.K00847, Migut.K00890, Migut.K00900, Migut.K01031, Migut.K01043, Migut.K01183, Migut.K01195, Migut.K01199, Migut.K01280, Migut.K01281, Migut.K01356,
Migut.K01502, Migut.L00089, Migut.L00276, Migut.L00321, Migut.L00353, Migut.L00421, Migut.L00427, Migut.L00443, Migut.L00504, Migut.L00529, Migut.L00558, Migut.L00563, Migut.L00664, Migut.L00707, Migut.L00955, Migut.L00997, Migut.L01026, Migut.L01045, Migut.L01168, Migut.L01216, Migut.L01271, Migut.L01307, Migut.L01367, Migut.L01378, Migut.L01429,
Migut.L01465, Migut.L01533, Migut.L01534, Migut.L01625, Migut.L01656, Migut.L01732, Migut.L01752, Migut.L01794, Migut.L01811, Migut.L01877, Migut.L01977, Migut.M00036, Migut.M00082, Migut.M00123, Migut.M00172, Migut.M00199, Migut.M00224, Migut.M00302, Migut.M00323, Migut.M00416, Migut.M00467, Migut.M00503, Migut.M00539, Migut.M00643, Migut.M00717,
Migut.M00727, Migut.M00837, Migut.M00838, Migut.M01092, Migut.M01106, Migut.M01268, Migut.M01297, Migut.M01320, Migut.M01322, Migut.M01344, Migut.M01348, Migut.M01401, Migut.M01423, Migut.M01482, Migut.M01555, Migut.M01561, Migut.M01635, Migut.M01680, Migut.M01755, Migut.M01771, Migut.M01772, Migut.M01813, Migut.M01842, Migut.M01898, Migut.M01975,
Migut.M01976, Migut.M01984, Migut.N00002, Migut.N00016, Migut.N00057, Migut.N00067, Migut.N00075, Migut.N00077, Migut.N00106, Migut.N00110, Migut.N00115, Migut.N00229, Migut.N00235, Migut.N00337, Migut.N00396, Migut.N00405, Migut.N00433, Migut.N00498, Migut.N00512, Migut.N00564, Migut.N00581, Migut.N00592, Migut.N00598, Migut.N00609, Migut.N00702,
Migut.N00735, Migut.N00767, Migut.N00787, Migut.N00789, Migut.N00865, Migut.N00944, Migut.N00947, Migut.N00995, Migut.N01018, Migut.N01034, Migut.N01075, Migut.N01124, Migut.N01137, Migut.N01195, Migut.N01203, Migut.N01229, Migut.N01261, Migut.N01295, Migut.N01299, Migut.N01302, Migut.N01326, Migut.N01327, Migut.N01348, Migut.N01368, Migut.N01391,
Migut.N01400, Migut.N01406, Migut.N01412, Migut.N01510, Migut.N01557, Migut.N01596, Migut.N01672, Migut.N01696, Migut.N01791, Migut.N01906, Migut.N02039, Migut.N02046, Migut.N02148, Migut.N02149, Migut.N02166, Migut.N02186, Migut.N02222, Migut.N02267, Migut.N02285, Migut.N02397, Migut.N02403, Migut.N02435, Migut.N02472, Migut.N02553, Migut.N02618,
Migut.N02644, Migut.N02796, Migut.N02806, Migut.N02809, Migut.N02856, Migut.N02944, Migut.N02958, Migut.N03055, Migut.N03075, Migut.N03150, Migut.N03173, Migut.N03290, Migut.N03309, Migut.N03325, Migut.O00020, Migut.O00133, Migut.O00195, Migut.O00248, Migut.O00294, Migut.O00301, Migut.O00303, Migut.O00304, Migut.O00305, Migut.O00315, Migut.O00325,
Migut.O00358, Migut.O00428, Migut.O00447, Migut.O00493, Migut.O00501, Migut.O00522, Migut.O00625, Migut.O00653, Migut.O00693, Migut.O00705, Migut.O00721, Migut.O00722, Migut.O00776, Migut.O00806, Migut.O00845
